Nitrate reduction (assimilation) in Mycoplana azooxidifex

Class: Nitrogen metabolism. Proteins placed by automatic annotation (unreviewed entries).

Other members. Genes: GGQ64_003480 (A0A7W6D7P0)
